RNA biosynthesis > organelle machinery > RNA polymerase activities > plastid-encoded RNA polymerase (PEP) complex > essential co-factor components > component FLN2
Miscanthus sinensis, MapMan bin assignment (PLAZA 5.0)

Identifier: 15.6.1.2.2.12
Parent bin: RNA biosynthesis > organelle machinery > RNA polymerase activities > plastid-encoded RNA polymerase (PEP) complex > essential co-factor components

Genes assigned to this bin (1):
- Misin02G150200
